Organism: Sphagnum fallax
Source: SfallaxCyc enzyme list, placed on PMN pathways by enzyme name (computationally predicted pathway/genome database)

Reactions in order:
1. a 1-phosphatidyl-1D-myo-inositol 4,5-bisphosphate + H2O => a 1-phosphatidyl-1D-myo-inositol 5-phosphate + phosphate (EC 3.1.3.78)
   no enzyme is linked to this step in the database
   follows step 3
2. 1-phosphatidyl-1D-myo-inositol 3,5-bisphosphate + H2O => a 1-phosphatidyl-1D-myo-inositol 5-phosphate + phosphate (EC 3.1.3.95)
   enzyme: phosphatidylinositol-3,5-bisphosphate 3-phosphatase, encoded by Sphfalx03G033800, Sphfalx12G020500
3. a 1-phosphatidyl-1D-myo-inositol 5-phosphate + ATP => a 1-phosphatidyl-1D-myo-inositol 4,5-bisphosphate + ADP + H+ (EC 2.7.1.149)
   no enzyme is linked to this step in the database
   follows step 1
4. a 1-phosphatidyl-1D-myo-inositol 4,5-bisphosphate + H2O => a 1,2-diacyl-sn-glycerol + D-myo-inositol (1,4,5)-trisphosphate + H+ (EC 3.1.4.11)
   enzyme: 1-phosphatidylinositol-4,5-bisphosphate phosphodiesterase, encoded by Sphfalx05G110000, Sphfalx14G031300, Sphfalx08G139300, Sphfalx03G144500, Sphfalx20G006900

Genes (7): Sphfalx03G033800, Sphfalx12G020500, Sphfalx05G110000, Sphfalx14G031300, Sphfalx08G139300, Sphfalx03G144500, Sphfalx20G006900

The pathway described above is: D-myo-inositol-5-phosphate metabolism

Identifier: PWY-6367
Pathway class: Cyclitol Biosynthesis; Phospholipid Biosynthesis
Linked pathways: 1-phosphatidyl-1D-myo-inositol 3,5-bisphosphate -> 3-phosphoinositide biosynthesis; D-myo-inositol (1,4,5)-trisphosphate -> D-myo-inositol (1,4,5)-trisphosphate degradation -> D-myo-inositol (1,3,4)-trisphosphate biosynthesis
Evidence in the reference record: experimental
References: PMID 18774718

Summary (from the reference record of this pathway):
General Background myo-Inositol-containing phospholipids play an important role in the control of cellular functions within eukaryotic cells, being part of the intracellular signal transductions pathways from various regulators, including hormones, neurotransmitters, growth factors, and serum [PMID 164246]. When these regulators interact with their receptors in cell membranes, they induce the hydrolysis of certain phosphoinositides to produce second messenger molecules. phosphatidylinositol 5-phosphate was discovered in 1997 in mammalian fibroblasts as a source for phosphatidylinositol 4,5-bisphosphate [PMID 9367159], and is still considered the least-characterized member of the phosphoinositol family. It is believed to play a role as a regulator of membrane trafficking [PMID 18774718]. The best established pathway for the synthesis of phosphatidylinositol 5-phosphate is the dephosphorylation of 1-phosphatidyl-1D-myo-inositol 3,5-bisphosphate, catalyzed by a number of myotubularin-related phosphatases, such as MTMR3 [PMID 11676921] and MTMR14 [PMID 17008356]. Another source for the compound is the removal of the 4-phosphate group from a 1-phosphatidyl-1D-myo-inositol 4,5-bisphosphate by either of two dedicated phsphatases, encoded by TMEM55A and TMEM55B [PMID 16365287]. It has been shown that phosphatidylinositol 5-phosphate is phosphorylated to a 1-phosphatidyl-1D-myo-inositol 4,5-bisphosphate by phosphatidylinositol-5-phosphate 4-kinase, encoded by PIP4K2A [PMID 9367159]. However, the concentration of phosphatidylinositol 5-phosphate in the cell is very low (about 2% of phosphatidylinositol 4-phosphate), and thus it is unlikely that its main role is as a source of a 1-phosphatidyl-1D-myo-inositol 4,5-bisphosphate biosynthesis. However, the exact role of this compound in the cell is still unknown.
